Organism: Vannielia litorea. Proteins placed by automatic annotation (unreviewed entries).

Member: anhydro-N-acetylmuramic acid kinase (EC 2.7.1.170). Genes: anmK (SAMN05444002_1178, A0A1N6EXF0)
  1,6-anhydro-N-acetyl-beta-muramate + ATP + H2O = N-acetyl-D-muramate 6-phosphate + ADP + H(+) [RHEA:24952]

Pathway: peptidoglycan recycling (cell wall biogenesis) in Vannielia litorea.
